ABC transporters - Pseudomonas moorei
KEGG pathway pmor02010
Organism: Pseudomonas moorei (Prokaryotes > Bacteria > other Gammaproteobacteria > Pseudomonas)
Genes are placed on KEGG's reference pathway by orthology. The organism may not use every step.
Class: Environmental Information Processing > Membrane transport

## Interactions and regulation (reference wiring, genes placed by orthology)
- Key: -> activation, -| inhibition, => induced expression, =| repressed expression, --- binding, -+- dissociation, ..> indirect effect, -/- lost interaction, ... state change.
- Sulfate/Thiosulfate is linked to the complex of PMm318_A13600 [cysA] + cysW + cysT + PMm318_A56430 [cysP] (relation type not given)
- Orthophosphate is linked to the complex of pstB + pstA + PMm318_A11090 [pstC] + pstS/PMm318_A51740 [pstS] (relation type not given)
- L-Lysine/L-Arginine/L-Ornithine is linked to the complex of PMm318_A39220 [argT] + PMm318_A24010 [hisQ]/PMm318_A34610 [hisQ] + PMm318_A24000 [hisM]/PMm318_A34620 [hisM] + PMm318_A23980 [hisP]/PMm318_A34630 [hisP] (relation type not given)
- Orthophosphoric monoester is linked to the complex of PMm318_A37180 [phnC] + phnE/PMm318_A37170 [phnE] + PMm318_A37190 [phnD] (relation type not given)
- L-Histidine is linked to the complex of PMm318_A23980 [hisP]/PMm318_A34630 [hisP] + PMm318_A24010 [hisQ]/PMm318_A34610 [hisQ] + PMm318_A24000 [hisM]/PMm318_A34620 [hisM] + PMm318_A24020 [hisJ] (relation type not given)
- Taurine is linked to the complex of tauB + tauC + tauA_1/tauA_2 (relation type not given)
- Alkanesulfonate is linked to the complex of ssuB/PMm318_A13290 [ssuB]/PMm318_A38320 [ssuB] + ssuC/PMm318_A13300 [ssuC]/PMm318_A38310 [ssuC] + PMm318_A09530 [ssuA]/PMm318_A13280 [ssuA]/PMm318_A38300 [ssuA] (relation type not given)
- L-Glutamate/L-Aspartate is linked to the complex of PMm318_A22610 [gltL] + PMm318_A22630 [gltJ] + PMm318_A22620 [gltK] + PMm318_A22640 [gltI] (relation type not given)
- Spermidine/Putrescine is linked to the complex of PMm318_A37070 [potA]/PMm318_A37800 [potA]/PMm318_A38490 [potA] + PMm318_A37050 [potB]/PMm318_A37780 [potB]/PMm318_A38480 [potB] + PMm318_A37060 [potC]/PMm318_A37770 [potC]/PMm318_A38470 [potC] + PMm318_A37040 [potD]/PMm318_A37790 [potD]/PMm318_A38460 [potD] (relation type not given)
- Fe3+ is linked to the complex of PMm318_A01210 [afuC]/PMm318_A09080 [afuC]/PMm318_A41490 [afuC] + PMm318_A09070 [afuB]/PMm318_A09700 [afuB]/PMm318_A41500 [afuB] + PMm318_A09060 [afuA]/PMm318_A09710 [afuA]/PMm318_A41510 [afuA] (relation type not given)
- Molybdate is linked to the complex of modC + modB + modA/PMm318_A47130 [modA] (relation type not given)
- L-Cystine is linked to the complex of yecC + tcyL + tcyJ/PMm318_A09300 [tcyA] (relation type not given)
- L-Amino acid is linked to the complex of PMm318_A01660 [aapP] + PMm318_A01670 [aapM] + PMm318_A01680 [aapQ] + PMm318_A01690 [aapJ] (relation type not given)
- Putrescine is linked to the complex of PMm318_A09390 [potI]/PMm318_A48820 [potI] + potA_1/potA_2 + spuD group (spuD, potF, PMm318_A09420 [potF], PMm318_A09430 [potF], PMm318_A41590 [potF], PMm318_A44020 [potF], PMm318_A44950 [potF], PMm318_A47550 [potF], PMm318_A48830 [potF], PMm318_A49280 [potF], PMm318_A49720 [potF]) + PMm318_A09400 [potH]/PMm318_A48810 [potH] (relation type not given)
- L-Arginine/L-Ornithine is linked to the complex of aotP/PMm318_A59590 [aotP] + PMm318_A36210 [aotQ]/PMm318_A59620 [aotQ] + PMm318_A36200 [aotM]/PMm318_A59610 [aotM] + PMm318_A01750 [aotJ] group (PMm318_A01750 [aotJ], PMm318_A32530 [aotJ], PMm318_A36220 [aotJ], PMm318_A59630 [aotJ]) (relation type not given)
- Maltose/Maltodextrin is linked to ugpC/PMm318_A60350 [msmX] (relation type not given)
- Betaine/Choline/L-Proline is linked to the complex of choV/PMm318_A15180 [proV] + choW/PMm318_A15170 [proW] + PMm318_A07740 [proX] group (PMm318_A07740 [proX], PMm318_A07820 [proX], PMm318_A12210 [proX], PMm318_A15160 [proX], PMm318_A15240 [proX], PMm318_A33680 [proX], PMm318_A37850 [proX], PMm318_A49210 [proX], PMm318_A56280 [proX]) (relation type not given)
- Betaine/Choline/L-Proline is linked to the complex of PMm318_A19860 [opuA] + PMm318_A19870 [opuBD]/PMm318_A19890 [opuBD] + PMm318_A19880 [opuC] (relation type not given)
- Galactose oligosaccharide/Cyclomaltodextrin/Maltodextrin is linked to ugpC/PMm318_A60350 [msmX] (relation type not given)
- Hydroxyproline is linked to the complex of PMm318_A48520 [lhpP] + PMm318_A48540 [lhpM] + PMm318_A48560 [lhpO] + PMm318_A48550 [lhpN] (relation type not given)
- L-Lysine/L-Arginine/L-Ornithine is linked to the complex of PMm318_A14630 [putative lysine/arginine/ornithine/histidine/octopine transport system permease protein] + PMm318_A14650 [putative lysine/arginine/ornithine/histidine/octopine transport system ATP-binding protein] + PMm318_A14620 [putative lysine/arginine/ornithine/histidine/octopine transport system permease protein] + PMm318_A14640 [putative lysine/arginine/ornithine/histidine/octopine transport system substrate-binding protein] (relation type not given)
- L-Valine/L-Leucine/L-Isoleucine is linked to the complex of PMm318_A17240 [livF] group (PMm318_A17240 [livF], PMm318_A24290 [livF], PMm318_A32990 [livF], PMm318_A50830 [livF]) + livG group (livG, PMm318_A17230 [livG], PMm318_A32950 [livG], PMm318_A50840 [livG]) + livM group (livM, PMm318_A24310 [livM], PMm318_A32970 [livM], PMm318_A50810 [livM]) + livH group (livH, PMm318_A17210 [livH], PMm318_A32960 [livH], PMm318_A50820 [livH]) + PMm318_A17200 [livK] group (PMm318_A17200 [livK], PMm318_A24330 [livK], PMm318_A32980 [livK], PMm318_A50850 [livK]) (relation type not given)
- Melibiose/Raffinose/Isomaltotriose is linked to PMm318_A60350 [msmX] (relation type not given)
- Mannitol/D-Sorbitol is linked to the complex of ugpC/PMm318_A60350 [msmX] + PMm318_A44400 [smoG] + PMm318_A44390 [smoF] + PMm318_A44380 [smoE] (relation type not given)
- D-Methionine is linked to the complex of PMm318_A12590 [metN]/PMm318_A13950 [metN] + PMm318_A12600 [metI]/PMm318_A13940 [metI]/PMm318_A29270 [metI] + PMm318_A12610 [metQ] group (PMm318_A12610 [metQ], PMm318_A13870 [metQ], PMm318_A13960 [metQ], PMm318_A29280 [metQ]) (relation type not given)
- Urea is linked to the complex of urtE + urtD + urtC + urtB + urtA (relation type not given)
- Sucrose/Maltose/alpha,alpha-Trehalose is linked to PMm318_A60350 [msmX] (relation type not given)
- Dipeptide/Heme/5-Aminolevulinate is linked to the complex of PMm318_A19920 [dppF] + PMm318_A19930 [dppD] + PMm318_A19940 [dppC] + PMm318_A19950 [dppB] + PMm318_A10650 [dppA] group (PMm318_A10650 [dppA], PMm318_A19960 [dppA], PMm318_A19980 [dppA], PMm318_A19990 [dppA]) (relation type not given)
- alpha,alpha-Trehalose/Maltose is linked to ugpC (relation type not given)
- Cellobiose is linked to PMm318_A60350 [msmX] (relation type not given)
- alpha-1,5-L-Arabinobiose/alpha-1,5-L-Arabinotriose/alpha-1,5-L-Arabinotetraose is linked to PMm318_A60350 [msmX] (relation type not given)
- Chitobiose is linked to PMm318_A60350 [msmX] (relation type not given)
- Phospholipid is linked to the complex of PMm318_A12320 [mlaF]/PMm318_A20360 [mlaF] + mlaE/PMm318_A12310 [mlaE] + PMm318_A20390 [mlaC] + mlaD/PMm318_A12330 [mlaD] + PMm318_A20400 [mlaB] (relation type not given)
- D-Glucose/D-Mannose is linked to the complex of PMm318_A60350 [msmX] + PMm318_A60360 [gtsC] + PMm318_A60370 [gtsB] + PMm318_A60380 [gtsA] (relation type not given)
- Adenosine/Inosine/Uridine is linked to the complex of PMm318_A18480 [bmpA] + PMm318_A18540 [nupC] + PMm318_A18560 [nupA] + PMm318_A18550 [nupB] (relation type not given)
- L-Arabinose is linked to the complex of araG + araH + PMm318_A27130 [araF] (relation type not given)
- AI-2/D-Ribose/D-Xylose is linked to the complex of PMm318_A31580 [rbsA] + PMm318_A31590 [rbsC] + PMm318_A31570 [rbsB] (relation type not given)
- Glycerol is linked to the complex of PMm318_A51580 [glpS] + PMm318_A51550 [glpQ] + PMm318_A51560 [glpP] + PMm318_A51530 [glpV] + PMm318_A51570 [glpT] (relation type not given)

## Genes
- PMm318_A56430: sulfate ABC transporter substrate-binding protein [K02048]
- PMm318_A13570: sulfate ABC transporter substrate-binding protein [K23163]
- cysT (PMm318_A13580): (GenBank) sulfate ABC transporter permease subunit CysT [K02046]
- cysW (PMm318_A13590): (GenBank) sulfate ABC transporter permease subunit CysW [K02047]
- PMm318_A13600: sulfate ABC transporter ATP-binding protein [K02045; EC 7.3.2.3]
- tauA_1 (PMm318_A09580): (GenBank) taurine ABC transporter substrate-binding protein [K15551]
- tauA_2 (PMm318_A14120): (GenBank) taurine ABC transporter substrate-binding protein [K15551]
- tauC (PMm318_A14100): (GenBank) taurine ABC transporter permease TauC [K15552]
- tauB (PMm318_A14110): (GenBank) taurine ABC transporter ATP-binding subunit [K10831; EC 7.6.2.7]
- PMm318_A09530: sulfonate ABC transporter substrate-binding protein [K15553]
- PMm318_A13280: ABC transporter substrate-binding protein [K15553]
- PMm318_A38300: ABC transporter substrate-binding protein [K15553]
- ssuC (PMm318_A09510): (GenBank) aliphatic sulfonate ABC transporter permease SsuC [K15554]
- PMm318_A13300: ABC transporter permease [K15554]
- PMm318_A38310: ABC transporter permease [K15554]
- ssuB (PMm318_A09500): (GenBank) aliphatic sulfonates ABC transporter ATP-binding protein [K15555; EC 7.6.2.14]
- PMm318_A13290: ABC transporter ATP-binding protein [K15555; EC 7.6.2.14]
- PMm318_A38320: ABC transporter ATP-binding protein [K15555; EC 7.6.2.14]
- modA (PMm318_A40670): (GenBank) molybdate ABC transporter substrate-binding protein [K02020]
- PMm318_A47130: substrate-binding domain-containing protein [K02020]
- modB (PMm318_A40660): (GenBank) molybdate ABC transporter permease subunit [K02018]
- modC (PMm318_A40650): (GenBank) molybdenum ABC transporter ATP-binding protein [K02017; EC 7.3.2.5]
- PMm318_A09060: putative 2-aminoethylphosphonate ABC transporter substrate-binding protein [K02012]
- PMm318_A09710: extracellular solute-binding protein [K02012]
- PMm318_A41510: iron ABC transporter substrate-binding protein [K02012]
- PMm318_A09070: putative 2-aminoethylphosphonate ABC transporter permease subunit [K02011]
- PMm318_A09700: iron ABC transporter permease [K02011]
- PMm318_A41500: iron ABC transporter permease [K02011]
- PMm318_A01210: ABC transporter ATP-binding protein [K02010; EC 7.2.2.7]
- PMm318_A09080: putative 2-aminoethylphosphonate ABC transporter ATP-binding protein [K02010; EC 7.2.2.7]
- PMm318_A41490: ABC transporter ATP-binding protein [K02010; EC 7.2.2.7]
- PMm318_A37040: spermidine/putrescine ABC transporter substrate-binding protein [K11069]
- PMm318_A37790: spermidine/putrescine ABC transporter substrate-binding protein [K11069]
- PMm318_A38460: extracellular solute-binding protein [K11069]
- PMm318_A37060: ABC transporter permease [K11070]
- PMm318_A37770: ABC transporter permease [K11070]
- PMm318_A38470: ABC transporter permease [K11070]
- PMm318_A37050: ABC transporter permease [K11071]
- PMm318_A37780: ABC transporter permease [K11071]
- PMm318_A38480: ABC transporter permease [K11071]
- PMm318_A37070: ABC transporter ATP-binding protein [K11072; EC 7.6.2.11]
- PMm318_A37800: ABC transporter ATP-binding protein [K11072; EC 7.6.2.11]
- PMm318_A38490: ABC transporter ATP-binding protein [K11072; EC 7.6.2.11]
- PMm318_A09420: polyamine ABC transporter substrate-binding protein [K11073]
- PMm318_A09430: polyamine ABC transporter substrate-binding protein [K11073]
- spuD (PMm318_A11280): (GenBank) putrescine-binding protein SpuD [K11073]
- PMm318_A41590: polyamine ABC transporter substrate-binding protein [K11073]
- PMm318_A44020: polyamine ABC transporter substrate-binding protein [K11073]
- PMm318_A44950: polyamine ABC transporter substrate-binding protein [K11073]
- PMm318_A47550: polyamine ABC transporter substrate-binding protein [K11073]
- PMm318_A48830: polyamine ABC transporter substrate-binding protein [K11073]
- PMm318_A49280: polyamine ABC transporter substrate-binding protein [K11073]
- PMm318_A49720: polyamine ABC transporter substrate-binding protein [K11073]
- potF (PMm318_A53890): (GenBank) spermidine/putrescine ABC transporter substrate-binding protein PotF [K11073]
- PMm318_A09390: ABC transporter permease subunit [K11074]
- PMm318_A48820: ABC transporter permease subunit [K11074]
- PMm318_A09400: ABC transporter permease subunit [K11075]
- PMm318_A48810: ABC transporter permease subunit [K11075]
- potA_1 (PMm318_A09410): (GenBank) polyamine ABC transporter ATP-binding protein [K11076; EC 7.6.2.16]
- potA_2 (PMm318_A48800): (GenBank) polyamine ABC transporter ATP-binding protein [K11076; EC 7.6.2.16]
- PMm318_A07740: choline ABC transporter substrate-binding protein [K02002]
- PMm318_A07820: choline ABC transporter substrate-binding protein [K02002]
- PMm318_A12210: choline ABC transporter substrate-binding protein [K02002]
- PMm318_A15160: ABC transporter substrate-binding protein [K02002]
- PMm318_A15240: choline ABC transporter substrate-binding protein [K02002]
- PMm318_A33680: ABC transporter substrate-binding protein [K02002]
- PMm318_A37850: ABC transporter substrate-binding protein [K02002]
- PMm318_A49210: glycine betaine ABC transporter substrate-binding protein [K02002]
- PMm318_A56280: glycine betaine ABC transporter substrate-binding protein [K02002]
- choW (PMm318_A07830): (GenBank) choline ABC transporter permease subunit [K02001]
- PMm318_A15170: proline/glycine betaine ABC transporter permease [K02001]
- choV (PMm318_A07840): (GenBank) choline ABC transporter ATP-binding protein [K02000; EC 7.6.2.9]
- PMm318_A15180: glycine betaine/L-proline ABC transporter ATP-binding protein [K02000; EC 7.6.2.9]
- PMm318_A19880: glycine betaine ABC transporter substrate-binding protein [K05845]
- PMm318_A19870: ABC transporter permease [K05846]
- PMm318_A19890: ABC transporter permease [K05846]
- PMm318_A19860: ABC transporter ATP-binding protein [K05847; EC 7.6.2.9]
- ugpC (PMm318_A44410): (GenBank) sn-glycerol-3-phosphate ABC transporter ATP-binding protein UgpC [K10111; EC 7.5.2.-]
- PMm318_A60350: ABC transporter ATP-binding protein [K10112; EC 7.5.2.-]
- PMm318_A44380: sugar ABC transporter substrate-binding protein [K10227]
- PMm318_A44390: sugar ABC transporter permease [K10228]
- PMm318_A44400: carbohydrate ABC transporter permease [K10229]
- PMm318_A20390: ABC transporter substrate-binding protein [K07323]
- PMm318_A12330: MlaD family protein [K02067]
- mlaD (PMm318_A20380): (GenBank) outer membrane lipid asymmetry maintenance protein MlaD [K02067]
- PMm318_A12310: ABC transporter permease [K02066]
- mlaE (PMm318_A20370): (GenBank) lipid asymmetry maintenance ABC transporter permease subunit MlaE [K02066]
- PMm318_A20400: STAS domain-containing protein [K07122]
- PMm318_A12320: ABC transporter ATP-binding protein [K02065]
- PMm318_A20360: ATP-binding cassette domain-containing protein [K02065]
- PMm318_A18480: BMP family ABC transporter substrate-binding protein [K07335]
- PMm318_A18550: ABC transporter permease [K23535]
- PMm318_A18540: ABC transporter permease [K23536]
- PMm318_A18560: ABC transporter ATP-binding protein [K23537]
- PMm318_A60380: ABC transporter substrate-binding protein [K17315]
- PMm318_A60370: sugar ABC transporter permease [K17316]
- PMm318_A60360: carbohydrate ABC transporter permease [K17317]
- PMm318_A31570: sugar ABC transporter substrate-binding protein [K10439]
- PMm318_A31590: ABC transporter permease [K10440]
- PMm318_A31580: sugar ABC transporter ATP-binding protein [K10441; EC 7.5.2.7]
- rbsD (PMm318_A31620): (GenBank) D-ribose pyranase [K06726; EC 5.4.99.62]
- PMm318_A27130: substrate-binding domain-containing protein [K10537]
- araH (PMm318_A27150): (GenBank) L-arabinose ABC transporter permease AraH [K10538]
- araG (PMm318_A27140): (GenBank) L-arabinose ABC transporter ATP-binding protein AraG [K10539; EC 7.5.2.12]
- PMm318_A51530: ABC transporter substrate-binding protein [K17321]
- PMm318_A51560: sugar ABC transporter permease [K17322]
- PMm318_A51550: carbohydrate ABC transporter permease [K17323]
- PMm318_A51580: ABC transporter ATP-binding protein [K17324]
- PMm318_A51570: ABC transporter ATP-binding protein [K17325]
- pstS (PMm318_A11100): (GenBank) phosphate ABC transporter substrate-binding protein PstS [K02040]
- PMm318_A51740: phosphate ABC transporter substrate-binding/OmpA family protein [K02040]
- PMm318_A11090: ABC transporter permease subunit [K02037]
- pstA (PMm318_A11080): (GenBank) phosphate ABC transporter permease PstA [K02038]
- pstB (PMm318_A11070): (GenBank) phosphate ABC transporter ATP-binding protein PstB [K02036; EC 7.3.2.1]
- PMm318_A37190: putative selenate ABC transporter substrate-binding protein [K02044]
- phnE (PMm318_A37160): (GenBank) phosphonate ABC transporter, permease protein PhnE [K02042]
- PMm318_A37170: ABC transporter permease [K02042]
- PMm318_A37180: ATP-binding cassette domain-containing protein [K02041; EC 7.3.2.2]
- PMm318_A39220: ABC transporter substrate-binding protein [K10013]
- PMm318_A24000: ABC transporter permease [K10015]
- PMm318_A34620: ABC transporter permease [K10015]
- PMm318_A24010: ABC transporter permease [K10016]
- PMm318_A34610: ABC transporter permease [K10016]
- PMm318_A23980: ATP-binding cassette domain-containing protein [K10017; EC 7.4.2.1]
- PMm318_A34630: ATP-binding cassette domain-containing protein [K10017; EC 7.4.2.1]
- PMm318_A24020: transporter substrate-binding domain-containing protein [K10014]
- PMm318_A22640: glutamate/aspartate ABC transporter substrate-binding protein [K10001]
- PMm318_A22620: ABC transporter permease subunit [K10002]
- PMm318_A22630: amino acid ABC transporter permease [K10003]
- PMm318_A22610: amino acid ABC transporter ATP-binding protein [K10004; EC 7.4.2.1]
- PMm318_A01690: amino acid ABC transporter substrate-binding protein [K09969]
- PMm318_A01680: amino acid ABC transporter permease [K09970]
- PMm318_A01670: amino acid ABC transporter permease [K09971]
- PMm318_A01660: amino acid ABC transporter ATP-binding protein [K09972; EC 7.4.2.1]
- PMm318_A09300: hypothetical protein [K02424]
- tcyJ (PMm318_A14030): (GenBank) cystine ABC transporter substrate-binding protein [K02424]
- tcyL (PMm318_A14020): (GenBank) cystine ABC transporter permease [K10009]
- yecC (PMm318_A14010): (GenBank) L-cystine ABC transporter ATP-binding protein YecC [K10010; EC 7.4.2.1]
- PMm318_A01750: ABC transporter substrate-binding protein [K10022]
- PMm318_A32530: ABC transporter substrate-binding protein [K10022]
- PMm318_A36220: ABC transporter substrate-binding protein [K10022]
- PMm318_A59630: ABC transporter substrate-binding protein [K10022]
- PMm318_A36200: ABC transporter permease [K10023]
- PMm318_A59610: ABC transporter permease [K10023]
- PMm318_A36210: ABC transporter permease [K10024]
- PMm318_A59620: ABC transporter permease [K10024]
- aotP (PMm318_A36180): (GenBank) arginine/ornithine transport ATP-binding protein AotP [K10025; EC 7.4.2.1]
- PMm318_A59590: ATP-binding cassette domain-containing protein [K10025; EC 7.4.2.1]
- PMm318_A14640: ABC transporter substrate-binding protein [K23055]
- PMm318_A14630: ABC transporter permease [K23056]
- PMm318_A14620: ABC transporter permease [K23057]
- PMm318_A14650: ABC transporter ATP-binding protein [K23058; EC 7.4.2.1]
- PMm318_A48520: transporter substrate-binding domain-containing protein [K23061]
- PMm318_A48540: amino acid ABC transporter permease [K23062]
- PMm318_A48550: amino acid ABC transporter permease [K23063]
- PMm318_A48560: amino acid ABC transporter ATP-binding protein [K23064; EC 7.4.2.1]
- PMm318_A17200: branched-chain amino acid ABC transporter substrate-binding protein [K01999]
- PMm318_A24330: branched-chain amino acid ABC transporter substrate-binding protein [K01999]
- PMm318_A32980: ABC transporter substrate-binding protein [K01999]
- PMm318_A50850: ABC transporter substrate-binding protein [K01999]
- PMm318_A17210: branched-chain amino acid ABC transporter permease [K01997]
- livH (PMm318_A24320): (GenBank) high-affinity branched-chain amino acid ABC transporter permease LivH [K01997]
- PMm318_A32960: branched-chain amino acid ABC transporter permease [K01997]
- PMm318_A50820: branched-chain amino acid ABC transporter permease [K01997]
- livM (PMm318_A17220): (GenBank) high-affinity branched-chain amino acid ABC transporter permease LivM [K01998]
- PMm318_A24310: high-affinity branched-chain amino acid ABC transporter permease LivM [K01998]
- PMm318_A32970: branched-chain amino acid ABC transporter permease [K01998]
- PMm318_A50810: branched-chain amino acid ABC transporter permease [K01998]
- PMm318_A17230: ATP-binding cassette domain-containing protein [K01995]
- livG (PMm318_A24300): (GenBank) high-affinity branched-chain amino acid ABC transporter ATP-binding protein LivG [K01995]
- PMm318_A32950: ABC transporter ATP-binding protein [K01995]
- PMm318_A50840: ABC transporter ATP-binding protein [K01995]
- PMm318_A17240: ABC transporter ATP-binding protein [K01996]
- PMm318_A24290: ABC transporter ATP-binding protein [K01996]
- PMm318_A32990: ABC transporter ATP-binding protein [K01996]
- PMm318_A50830: ABC transporter ATP-binding protein [K01996]
- PMm318_A12610: MetQ/NlpA family ABC transporter substrate-binding protein [K02073]
- PMm318_A13870: MetQ/NlpA family ABC transporter substrate-binding protein [K02073]
- PMm318_A13960: MetQ/NlpA family ABC transporter substrate-binding protein [K02073]
- PMm318_A29280: MetQ/NlpA family ABC transporter substrate-binding protein [K02073]
- PMm318_A12600: ABC transporter permease [K02072]
- PMm318_A13940: ABC transporter permease [K02072]
- PMm318_A29270: ABC transporter permease [K02072]
- PMm318_A12590: methionine ABC transporter ATP-binding protein [K02071]
- PMm318_A13950: methionine ABC transporter ATP-binding protein [K02071]
- urtA (PMm318_A17640): (GenBank) urea ABC transporter substrate-binding protein [K11959]
- urtB (PMm318_A17630): (GenBank) urea ABC transporter permease subunit UrtB [K11960]
- urtC (PMm318_A17620): (GenBank) urea ABC transporter permease subunit UrtC [K11961]
- urtD (PMm318_A17610): (GenBank) urea ABC transporter ATP-binding protein UrtD [K11962]
- urtE (PMm318_A17600): (GenBank) urea ABC transporter ATP-binding subunit UrtE [K11963]
- PMm318_A10650: ABC transporter substrate-binding protein [K12368]
- PMm318_A19960: ABC transporter substrate-binding protein [K12368]
- PMm318_A19980: ABC transporter substrate-binding protein [K12368]
- PMm318_A19990: ABC transporter substrate-binding protein [K12368]
- PMm318_A19950: ABC transporter permease subunit [K12369]
- PMm318_A19940: ABC transporter permease subunit [K12370]
- PMm318_A19930: ABC transporter ATP-binding protein [K12371]
- PMm318_A19920: peptide ABC transporter ATP-binding protein [K12372]
- PMm318_A39110: extracellular solute-binding protein [K13893]
